Organism: Homo sapiens
Evidence: text mining, prediction, high-throughput screens or automatic expansion of pathway diagrams; not curated as such by hand

Text-mined or predicted regulation:
- Transcription factors without a cited paper, each regulates transcription of [this gene product]: BHLHE40, CEBPB, EP300, FOXA2, HDAC2, JUN, JUND, SP1, TCF4 [ENCODE-distal]; CEBPA, CTCF, EGR1, ESR1, FOS, GATA3, HNF4A, PRDM14, STAT1, TAL1, TFAP2C, VDR [PAZAR, DoRothEA confidence D]; ETS1 [ARACNe-GTEx, PAZAR, DoRothEA confidence D]; FOXA1 [ENCODE-distal, HOCOMOCO, JASPAR, PAZAR, DoRothEA confidence C]; FOXK2 [JASPAR, ReMap, DoRothEA confidence C]; GATA2 [ENCODE-proximal, PAZAR, DoRothEA confidence D]; HMBOX1, HOXB13, IRF1, MAFG, NFE2L1, NFE2L2, NFYB, PAX8, PKNOX1, SOX10, SOX6, STAT3, TEAD2, ZNF318, ZNF639, ZNF740 [ReMap, DoRothEA confidence D]; MEF2A, TEAD4, ZEB2 [ARACNe-GTEx, ReMap, DoRothEA confidence C]; MITF [HOCOMOCO, JASPAR, PAZAR, DoRothEA confidence C]; SPI1 [PAZAR, ReMap, DoRothEA confidence B]; SRF, TBP [HOCOMOCO, ReMap, DoRothEA confidence C]; USF1, USF2 [ENCODE-proximal]

Target: PICALM
Identifier: Q13492
Protein name: Phosphatidylinositol-binding clathrin assembly protein